Organism: Tupaia belangeri chinensis. Proteins placed by automatic annotation (unreviewed entries).

Sub-pathway: AMP from IMP
Step 1 of 2: adenylosuccinate synthase (EC 6.3.4.4). Genes: TREES_T100001155 (L9J9D9), ADSS (TREES_T100003291, L9JGV8)
  IMP + L-aspartate + GTP = N(6)-(1,2-dicarboxyethyl)-AMP + GDP + phosphate + 2 H(+) [RHEA:15753]
Step 2 of 2: adenylosuccinate lyase (EC 4.3.2.2). Genes: TREES_T100011998 (L9KNT7)
  N(6)-(1,2-dicarboxyethyl)-AMP = fumarate + AMP [RHEA:16853]
  (2S)-2-[5-amino-1-(5-phospho-beta-D-ribosyl)imidazole-4-carboxamido]succinate = 5-amino-1-(5-phospho-beta-D-ribosyl)imidazole-4-carboxamide + fumarate [RHEA:23920]

Pathway: AMP biosynthesis via de novo pathway (purine metabolism) in Tupaia belangeri chinensis.
